Organism: Marchantia polymorpha
Source: MapMan bin assignment (PLAZA 5.0)

Carbon-carbon lyase (1):
Mapoly0130s0033

Carbon-oxygen lyase (8):
Mapoly0045s0112, Mapoly0005s0015, Mapoly0050s0107, Mapoly0007s0157, Mapoly0167s0025, Mapoly0080s0009, Mapoly0081s0050, Mapoly0076s0047

Carbon-nitrogen lyase (4):
Mapoly0009s0114 Mapoly0019s0152 Mapoly0142s0036 Mapoly0164s0010

Carbon-sulfur lyase (3):
Mapoly0056s0126, Mapoly0001s0058, Mapoly0034s0060

MapMan bin: Enzyme classification > EC_4 lyases
Identifier: 50.4
Parent bin: Enzyme classification
Child terms with annotated genes: Enzyme classification > EC_4 lyases > EC_4.1 carbon-carbon lyase (1); Enzyme classification > EC_4 lyases > EC_4.2 carbon-oxygen lyase (8); Enzyme classification > EC_4 lyases > EC_4.3 carbon-nitrogen lyase (4); Enzyme classification > EC_4 lyases > EC_4.4 carbon-sulfur lyase (3)
